Organism: Mus musculus (translated from human by orthology)

Regulation collected from pathway and interaction resources:
- Fgf14 inhibits [this gene product] [BioGRID, HINT, IntAct, SIGNOR; PMID 29359916, 25659151, 22364545, 20679355]
- Fgf13 (Fibroblast growth factor 13) inhibits [this gene product] [CellTalkDB, Cellinker, Fantom5, HPRD, Ramilowski2015, SIGNOR, connectomeDB2020, iTALK; PMID 15282281, 20679355]
- Calm1 (Calmodulin-1) inhibits [this gene product] [SIGNOR; PMID 11807557]
- Camk2a (Calcium/calmodulin-dependent protein kinase type II subunit alpha) activates [this gene product] [PhosphoSite, SIGNOR; PMID 32611770]
- Camk2b activates [this gene product] [SIGNOR; PMID 32611770]
- Camk2g (Calcium/calmodulin-dependent protein kinase type II subunit gamma) activates [this gene product] [SIGNOR; PMID 32611770]
- Fgf11 (Fibroblast growth factor 11) inhibits [this gene product] [SIGNOR; PMID 20679355]
- Fgf12 (Fibroblast growth factor 12) inhibits [this gene product] [SIGNOR; PMID 20679355]
- Gsk3b (Glycogen synthase kinase-3 beta) activates [this gene product] [SIGNOR; PMID 29642012]
- Mapk14 (Mitogen-activated protein kinase 14) acts on [this gene product] [HPRD, PhosphoPoint, iPTMnet; PMID 16014723]
- Nedd4l inhibits [this gene product] [SIGNOR; PMID 23778145]
- Esr1 (Estrogen receptor) induces transcription of [this gene product] [PAZAR, SIGNOR, DoRothEA confidence D; PMID 22169964]
- Transcription factors without a cited paper, each regulates transcription of [this gene product]: E2f1 [ENCODE-distal, PAZAR, RegNetwork, TRED, DoRothEA confidence A]

Target: Scn8a
Identifier: A0A0J9YTW4